# Nitrogen metabolism - Anaeromicropila herbilytica
KEGG pathway ahb00910
Organism: Anaeromicropila herbilytica (Prokaryotes > Bacteria > Clostridia > Anaeromicropila)
Derived from the reference map by orthology, which does not show that the pathway is active here.
Class: Metabolism > Energy metabolism

[Reactions]
- Nitrogen => Ammonia. 16 ATP + Nitrogen + 8 Reduced ferredoxin + 8 H+ + 16 H2O <=> 16 Orthophosphate + 16 ADP + 8 Oxidized ferredoxin + 2 Ammonia + Hydrogen (R05185, EC 1.18.6.1). Catalysed by nitrogenase molybdenum-iron protein alpha chain: nifD (bsdtb5_41610); nitrogenase iron protein NifH: nifH (bsdtb5_41640); nitrogenase molybdenum-iron protein beta chain: nifK (bsdtb5_41600).
- Ammonia => L-Glutamine. ATP + L-Glutamate + Ammonia <=> ADP + Orthophosphate + L-Glutamine (R00253, EC 6.3.1.2). Catalysed by glutamine synthetase: glnA (bsdtb5_12810), bsdtb5_33120.
- L-Glutamate <=> Ammonia. L-Glutamate + NADP+ + H2O <=> 2-Oxoglutarate + Ammonia + NADPH + H+ (R00248, EC 1.4.1.13). Catalysed by glutamate synthase (NADPH) large chain: bsdtb5_12940; glutamate synthase (NADPH) small chain: gltD (bsdtb5_12950), aspB (bsdtb5_29940).
- L-Glutamine => L-Glutamate. 2 L-Glutamate + NADP+ <=> L-Glutamine + 2-Oxoglutarate + NADPH + H+ (R00114, EC 1.4.1.13). Catalysed by glutamate synthase (NADPH) large chain: bsdtb5_12940; glutamate synthase (NADPH) small chain: gltD, aspB.
- CO2 => HCO3-. HCO3- + H+ <=> CO2 + H2O (R10092, EC 4.2.1.1). Catalysed by carbonic anhydrase: cynT (bsdtb5_24590).
- Hydroxylamine => Ammonia. Ammonia + NAD+ + H2O <=> Hydroxylamine + NADH + H+ (R00143, EC 1.7.99.1). Catalysed by hydroxylamine reductase: hcp2 (bsdtb5_18130), hcp (bsdtb5_24310).
- 2-Nitropropane => Nitrite. Ethylnitronate + Oxygen + Reduced FMN <=> Acetaldehyde + Nitrite + FMN + H2O (R00025, EC 1.13.12.16). Catalysed by nitronate monooxygenase: bsdtb5_37210.

[Modules complete in this genome]
- Nitrogen fixation, nitrogen => ammonia (M00175)
